Protein translocation > nucleus > nucleocytoplasmic transport > Ran-activation accessory protein (RanBP1)
Lolium perenne, MapMan bin assignment (PLAZA 5.0)

Identifier: 23.5.1.5
Parent bin: Protein translocation > nucleus > nucleocytoplasmic transport

Genes assigned to this bin (2):
- V3.Lp_chr1_0G11718
- V3.Lp_chr7_0.1G10196
